Pyrimidine metabolism in Desulfovibrionaceae bacterium CIM:MAG 900 (metagenomic species pangenome msp_0226)
Subsystem of Gut microbiome atlas model msp_0226, a genome-scale metabolic model of Desulfovibrionaceae bacterium CIM:MAG 900 (metagenomic species pangenome msp_0226). It holds 46 reactions.
The model file names no subsystems; reactions are grouped by the subsystem or pathway that their identifiers have in BiGG, VMH, KEGG or MetaCyc, so a group may be only a fragment of its pathway.

1. rxn00107, EC 2.7.4.6
   ATP + 2'-Deoxy-5-hydroxymethylcytidine-5'-diphosphate <=> ADP + 2'-Deoxy-5-hydroxymethylcytidine-5'-triphosphate  (cytosol)

2. ATP:nucleoside-diphosphate phosphatransferase, EC 2.7.4.6
   ATP + UDP <=> ADP + UTP  (cytosol)

3. UTP:cytidine 5'-phosphotransferase, EC 2.7.1.48
   UTP + Cytidine => UDP + CMP  (cytosol)

4. UTP:ammonia ligase(ADP-forming), EC 6.3.4.2
   ATP + NH3 + UTP <=> ADP + Phosphate + CTP + 2 H+  (cytosol)

5. CTP pyrophosphohydrolase, EC 3.6.1.8
   H2O + CTP => PPi + CMP  (cytosol)

6. CTP aminohydrolase, EC 3.5.4.13
   H2O + CTP + H+ => NH3 + UTP  (cytosol)

7. UTP:ammonia ligase(ADP-forming), EC 6.3.4.2
   H2O + ATP + L-Glutamine + UTP => ADP + Phosphate + L-Glutamate + CTP + 2 H+  (cytosol)

8. ATP:nucleoside-diphosphate phosphatransferase, EC 2.7.4.6
   ATP + CDP <=> ADP + CTP  (cytosol)

9. Uridine triphosphate pyrophosphohydrolase, EC 3.6.1.8, 3.6.1.19
   H2O + UTP => PPi + UMP  (cytosol)

10. ATP:nucleoside-phosphate phosphotransferase, EC 2.7.4.4, 2.7.4.14, 2.7.4.22, 2.7.4.-
   ATP + UMP <=> ADP + UDP  (cytosol)

11. Uridine 5'-monophosphate phosphohydrolase, EC 3.1.3.5, 3.1.3.5
   H2O + UMP => Phosphate + H+ + Uridine  (cytosol)

12. ATP:uridine 5'-phosphotransferase, EC 2.7.1.48
   ATP + Uridine => ADP + UMP  (cytosol)

13. Orotidine-5'-phosphate carboxy-lyase, EC 4.1.1.23
   H+ + Orotidylic acid <=> CO2 + UMP  (cytosol)

14. UTP:uridine 5'-phosphotransferase, EC 2.7.1.48
   UTP + Uridine => UDP + UMP  (cytosol)

15. GTP:uridine 5'-phosphotransferase, EC 2.7.1.48
   GTP + Uridine => GDP + UMP  (cytosol)

16. ITP:uridine 5'-phosphotransferase, EC 2.7.1.48
   ITP + Uridine => IDP + UMP  (cytosol)

17. Uridine:orthophosphate ribosyltransferase, EC 2.4.2.2, 2.4.2.3
   Phosphate + H+ + Uridine <=> Uracil + Ribose 1-phosphate  (cytosol)

18. UMP:pyrophosphate phosphoribosyltransferase, EC 2.4.2.9
   Uracil + PRPP => PPi + UMP  (cytosol)

19. deoxyuridine:orthophosphate 2-deoxy-D-ribosyltransferase, EC 2.4.2.1, 2.4.2.4, 2.4.2.23, 2.4.2.2
   Phosphate + H+ + Deoxyuridine <=> Uracil + deoxyribose-1-phosphate  (cytosol)

20. dGTP:uridine 5'-phosphotransferase, EC 2.7.1.48
   dGTP + Uridine => UMP + dGDP  (cytosol)

21. dUTP:uridine 5'-phosphotransferase, EC 2.7.1.48
   Uridine + dUTP => UMP + dUDP  (cytosol)

22. ATP:dTMP phosphotransferase, EC 2.7.4.4, 2.7.4.9
   ATP + dUMP <=> ADP + dUDP  (cytosol)

23. ATP:nucleoside-diphosphate phosphatransferase, EC 2.7.4.6
   ATP + dUDP <=> ADP + dUTP  (cytosol)

24. dUTP nucleotidohydrolase, EC 3.6.1.19, 3.6.1.23
   H2O + dUTP => PPi + dUMP  (cytosol)

25. 5'-nucleotidase (dUMP), EC 3.1.3.5, 3.1.3.5
   H2O + dUMP => Phosphate + H+ + Deoxyuridine  (cytosol)

26. ATP:deoxyuridine 5'-phosphotransferase, EC 2.7.1.21
   ATP + Deoxyuridine => ADP + dUMP  (cytosol)

27. dUTP:cytidine 5'-phosphotransferase, EC 2.7.1.48
   dUTP + Cytidine => CMP + dUDP  (cytosol)

28. Ribonucleotide reductase: UTP, EC 1.17.4.2
   UTP + trdrd => H2O + dUTP + trdox  (cytosol)

29. UDPglucose pyrophosphohydrolase, EC 3.6.1.8, 3.6.1.9, 3.6.1.45
   H2O + UDP-glucose => Glucose-1-phosphate + UMP  (cytosol)

30. Cytidine-5'-monophosphate phosphoribo(deoxyribo)hydrolase, EC 3.2.2.10
   H2O + CMP <=> ribose-5-phosphate + Cytosine  (cytosol)

31. Cytidine-5'-monophosphate phosphohydrolase, EC 3.1.3.5, 3.1.3.5
   H2O + CMP => Phosphate + H+ + Cytidine  (cytosol)

32. ATP:cytidine 5'-phosphotransferase, EC 2.7.1.48
   ATP + Cytidine => ADP + CMP  (cytosol)

33. GTP:cytidine 5'-phosphotransferase, EC 2.7.1.48
   GTP + Cytidine => GDP + CMP  (cytosol)

34. ITP:cytidine 5'-phosphotransferase, EC 2.7.1.48
   ITP + Cytidine => CMP + IDP  (cytosol)

35. dGTP:cytidine 5'-phosphotransferase, EC 2.7.1.48
   dGTP + Cytidine => CMP + dGDP  (cytosol)

36. ATP:CMP phosphotransferase, EC 2.7.4.14
   ATP + CMP <=> ADP + CDP  (cytosol)

37. Carbon-dioxide:L-glutamine amido-ligase (ADP-forming,, EC 6.3.5.5
   H2O + 2 ATP + L-Glutamine + H2CO3 => 2 ADP + Phosphate + L-Glutamate + H+ + Carbamoylphosphate  (cytosol)

38. Carbamoyl-phosphate:L-aspartate carbamoyltransferase, EC 2.1.3.2
   L-Aspartate + Carbamoylphosphate => Phosphate + 2 H+ + N-Carbamoyl-L-aspartate  (cytosol)

39. (S)-Dihydroorotate amidohydrolase, EC 3.5.2.3
   H2O + S-Dihydroorotate <=> H+ + N-Carbamoyl-L-aspartate  (cytosol)

40. N-Carbamoyl-beta-alanine amidohydrolase, EC 3.5.1.6
   H2O + 2 H+ + 3-Ureidopropanoate => CO2 + NH3 + beta-Alanine  (cytosol)

41. (S)-Dihydroorotate:(acceptor) oxidoreductase, EC 1.3.1.14, 1.3.99.11, 1.3.3.2
   NADH + H+ + Orotate => NAD + S-Dihydroorotate  (cytosol)

42. Orotidine-5'-phosphate:pyrophosphate phosphoribosyltransferase, EC 2.4.2.10
   PRPP + Orotate => PPi + Orotidylic acid  (cytosol)

43. ATP:dTMP phosphotransferase, EC 2.7.4.12, 2.7.4.9
   ATP + dTMP <=> ADP + dTDP  (cytosol)

44. 3-Ureidoisobutyrate amidohydrolase, EC 3.5.1.6
   H2O + 2 H+ + 3-Ureidoisobutyrate => CO2 + NH3 + 3-Aminoisobutanoate  (cytosol)

45. TRDR, EC 1.6.4.5, 1.8.1.9
   NADP + trdrd => NADPH + H+ + trdox  (cytosol)

46. 2'-Deoxyuridine 5'-diphosphate:oxidized-thioredoxin, EC 1.17.4.1
   UDP + trdrd => H2O + dUDP + trdox  (cytosol)